# Viral life cycle - HIV-1 - Heterobasidion irregulare
KEGG pathway hir03250
Organism: Heterobasidion irregulare (Eukaryotes > Fungi > Basidiomycetes > Agaricomycetes)
Genes are placed on KEGG's reference pathway by orthology. The organism may not use every step.
Only part of this genome's gene assignments is listed here.
Class: Genetic Information Processing > Information processing in viruses

[Interactions and regulation (reference wiring, genes placed by orthology)]
- HETIRDRAFT_470008 [HGS] binds HETIRDRAFT_448956 [TSG101].

[Genes]
- HETIRDRAFT_101216: hypothetical protein [K06062; EC 2.3.1.48]
- HETIRDRAFT_165815: hypothetical protein [K06062; EC 2.3.1.48]
- HETIRDRAFT_174333: hypothetical protein [K06062; EC 2.3.1.48]
- HETIRDRAFT_438210: hypothetical protein [K06062; EC 2.3.1.48]
- HETIRDRAFT_438227: hypothetical protein [K06062; EC 2.3.1.48]
- HETIRDRAFT_439391: hypothetical protein [K06062; EC 2.3.1.48]
- HETIRDRAFT_407831: hypothetical protein [K07936]
- HETIRDRAFT_58537: hypothetical protein [K09578; EC 5.2.1.8]
- HETIRDRAFT_446283: hypothetical protein [K11648]
- HETIRDRAFT_470008: hypothetical protein [K12182]
- HETIRDRAFT_448956: hypothetical protein [K12183]
- HETIRDRAFT_312190: hypothetical protein [K12194]
- HETIRDRAFT_413677: hypothetical protein [K12195]
- HETIRDRAFT_145621: AAA+-type ATPase [K12196]
- HETIRDRAFT_126386: hypothetical protein [K12200]
- HETIRDRAFT_52732: hypothetical protein [K12200]
- HETIRDRAFT_123985: hypothetical protein [K15171]
- HETIRDRAFT_327211: hypothetical protein [K15172]
- HETIRDRAFT_431738: hypothetical protein [K15436]
- HETIRDRAFT_313664: hypothetical protein [K22544; EC 3.1.5.-]
